Pathway: Pathogenic Escherichia coli infection - Dickeya fangzhongdai DSM 101947
KEGG pathway dfn05130
Organism: Dickeya fangzhongdai DSM 101947 (Prokaryotes > Bacteria > Enterobacteria > Dickeya)
Projected from a reference pathway through KEGG orthologs, so not all of it need apply to this organism.
Class: Human Diseases > Infectious disease: bacterial

Genes
  CVE23_10805: glyceraldehyde-3-phosphate dehydrogenase [K00134; EC 1.2.1.12]
